Mureine biosynthesis in Flaviflexus salsibiostraticola KCTC 33148

Genome GCF_003952265.1 (Actinomycetota); 11 of 11 orthologous groups present.

- MurA, UDP-N-acetylglucosamine enolpyruvyl transferase (COG0766; EC 2.5.1.7): EJO69_RS04155 (WP_126039590.1, 439 aa)
- MurB, UDP-N-acetylmuramate dehydrogenase (COG0812; 1.3.1.98): EJO69_RS11745 (WP_245993666.1, 414 aa)
- MurC, UDP-N-acetylmuramate-alanine ligase (COG0773; EC 6.3.2.8): EJO69_RS00520 (WP_126037782.1, 447 aa)
- MurD, UDP-N-acetylmuramoylalanine-D-glutamate ligase (COG0771; EC 6.3.2.9): EJO69_RS00505 (WP_126037774.1, 475 aa)
- MurE, UDP-N-acetylmuramyl tripeptide synthase (COG0769; EC 6.3.2.13): EJO69_RS00490 (WP_126037767.1, 478 aa)
- MurF, UDP-N-acetylmuramyl pentapeptide synthase (COG0770; EC 6.3.2.10): EJO69_RS00495 (WP_126037769.1, 463 aa)
- Rfe, UDP-N-acetylmuramyl pentapeptide phosphotransferase/UDP-N-acetylglucosamine-1-phosphate transferase (COG0472; EC 2.7.8.13): EJO69_RS00500 (WP_126037771.1, 361 aa), EJO69_RS02095 (WP_164519835.1, 330 aa), EJO69_RS06010 (WP_126040192.1, 363 aa)
- MurG, UDP-N-acetylglucosamine:LPS N-acetylglucosamine transferase (COG0707; EC 2.4.1.227): EJO69_RS00515 (WP_126037779.1, 365 aa)
- MurI, Glutamate racemase (COG0796; EC 5.1.1.3): EJO69_RS04335 (WP_126039654.1, 269 aa)
- DdlA, D-alanine-D-alanine ligase (COG1181; EC 6.3.2.4): EJO69_RS04135 (WP_126039579.1, 359 aa), EJO69_RS08225 (WP_126040910.1, 319 aa)
- Alr, Alanine racemase (COG0787; EC 5.1.1.1): EJO69_RS00025 (WP_126037528.1, 372 aa)
